Organism: Hafnia alvei FB1. Proteins placed by automatic annotation (unreviewed entries).

Sub-pathway: menaquinol from 1,4-dihydroxy-2-naphthoate
Step 1 of 2: 1,4-dihydroxy-2-naphthoate polyprenyltransferase (EC 2.5.1.74). Genes: menA (AT03_01435, A0A097QXN5)
  an all-trans-polyprenyl diphosphate + 1,4-dihydroxy-2-naphthoate + H(+) = a 2-demethylmenaquinol + CO2 + diphosphate [RHEA:26478]
Step 2 of 2: demethylmenaquinone methyltransferase (EC 2.1.1.163); 2-methoxy-6-polyprenyl-1,4-benzoquinol methylase (EC 2.1.1.201). Genes: ubiE (AT03_02050, A0A097QXS4)
  a 2-demethylmenaquinol + S-adenosyl-L-methionine = a menaquinol + S-adenosyl-L-homocysteine + H(+) [RHEA:42640]
  a 2-methoxy-6-(all-trans-polyprenyl)benzene-1,4-diol + S-adenosyl-L-methionine = a 5-methoxy-2-methyl-3-(all-trans-polyprenyl)benzene-1,4-diol + S-adenosyl-L-homocysteine + H(+) [RHEA:28286]

Not placed at a step:
Member: o-succinylbenzoate synthase (EC 4.2.1.113). Genes: menC (AT03_14505, A0A097R425)
  (1R,6R)-6-hydroxy-2-succinyl-cyclohexa-2,4-diene-1-carboxylate = 2-succinylbenzoate + H2O [RHEA:10196]
Member: isochorismate synthase (EC 5.4.4.2). Genes: menF (AT03_14525, A0A097R436)
  chorismate = isochorismate [RHEA:18985]
Member: 2-succinyl-5-enolpyruvyl-6-hydroxy-3-cyclohexene-1-carboxylic-acid synthase (EC 2.2.1.9). Genes: menD (AT03_14520, A0A097R429)
  isochorismate + 2-oxoglutarate + H(+) = 5-enolpyruvoyl-6-hydroxy-2-succinyl-cyclohex-3-ene-1-carboxylate + CO2 [RHEA:25593]
Member: 2-succinyl-6-hydroxy-2,4-cyclohexadiene-1-carboxylate synthase (EC 4.2.99.20). Genes: menH (AT03_14515, A0A097R835)
  5-enolpyruvoyl-6-hydroxy-2-succinyl-cyclohex-3-ene-1-carboxylate = (1R,6R)-6-hydroxy-2-succinyl-cyclohexa-2,4-diene-1-carboxylate + pyruvate [RHEA:25597]
Member: 1,4-dihydroxy-2-naphthoyl-CoA hydrolase (EC 3.1.2.28). Genes: menI (AT03_10760, A0A097R261)
  1,4-dihydroxy-2-naphthoyl-CoA + H2O = 1,4-dihydroxy-2-naphthoate + CoA + H(+) [RHEA:26309]
Member: 1,4-dihydroxy-2-naphthoyl-CoA synthase (EC 4.1.3.36). Genes: menB (AT03_14510, A0A097R433)
  2-succinylbenzoyl-CoA + H(+) = 1,4-dihydroxy-2-naphthoyl-CoA + H2O [RHEA:26562]

Pathway: menaquinone biosynthesis (quinol/quinone metabolism) in Hafnia alvei FB1.
